Phospholipid metabolism in Ferrimonas sediminum

Class: Lipid metabolism. Proteins placed by automatic annotation (unreviewed entries).

Member: acyl phosphate:glycerol-3-phosphate acyltransferase (EC 2.3.1.275). Genes: plsY (SAMN04488540_102364, A0A1G8MF63)
  an acyl phosphate + sn-glycerol 3-phosphate = a 1-acyl-sn-glycero-3-phosphate + phosphate [RHEA:34075]
Member: phosphate acyltransferase (EC 2.3.1.274). Genes: plsX (SAMN04488540_103240, A0A1G8NUK0)
  a fatty acyl-[ACP] + phosphate = an acyl phosphate + holo-[ACP] [RHEA:42292]
